Asparagine biosynthesis in Candidatus Nitrosotenuis cloacae SAT1

Genome GCF_000955905.1 (Nitrososphaerota); 1 of 2 orthologous groups present.

- AsnB, Asparagine synthetase B (glutamine-hydrolyzing) (COG0367; EC 6.3.5.4): SU86_RS00635 (WP_048186825.1, 405 aa), SU86_RS02240 (WP_048187103.1, 249 aa), SU86_RS04490 (WP_052755692.1, 313 aa)
  L-aspartate + L-glutamine + ATP + H2O = L-asparagine + L-glutamate + AMP + diphosphate + H(+)
Not found in this genome: AsnA (COG2502)
